Pathway: Butanoate metabolism - Litorivicinus lipolyticus
KEGG pathway llp00650
Organism: Litorivicinus lipolyticus (Prokaryotes > Bacteria > other Gammaproteobacteria > Litorivicinus)
Genes are placed on KEGG's reference pathway by orthology. The organism may not use every step.
Class: Metabolism > Carbohydrate metabolism

## Ketone body biosynthesis, acetyl-CoA => acetoacetate/3-hydroxybutyrate/acetone (module M00088, partly present)
1) Acetyl-CoA <=> Acetoacetyl-CoA. 2 Acetyl-CoA <=> CoA + Acetoacetyl-CoA (R00238, EC 2.3.1.9). Catalysed by acetyl-CoA C-acetyltransferase: GH975_07335, GH975_06650, GH975_08085.
2) Acetoacetyl-CoA + Acetyl-CoA => (S)-3-Hydroxy-3-methylglutaryl-CoA. Reaction R01978. No gene is listed for this step.
3) (S)-3-Hydroxy-3-methylglutaryl-CoA => Acetoacetate + Acetyl-CoA. (S)-3-Hydroxy-3-methylglutaryl-CoA <=> Acetyl-CoA + Acetoacetate (R01360, EC 4.1.3.4). Catalysed by hydroxymethylglutaryl-CoA lyase: GH975_07875.
4) Acetoacetate <=> (R)-3-Hydroxybutanoate. (R)-3-Hydroxybutanoate + NAD+ <=> Acetoacetate + NADH + H+ (R01361, EC 1.1.1.30). Catalysed by 3-hydroxybutyrate dehydrogenase: GH975_02270.
5) From the product of step 3: Acetoacetate => Acetone. Reaction R01366. No gene is listed for this step.

## Further reactions
Succinate semialdehyde => Succinate. Succinate semialdehyde + NAD+ + H2O <=> Succinate + NADH + H+ (R00713, EC 1.2.1.16). Catalysed by succinate-semialdehyde dehydrogenase / glutarate-semialdehyde dehydrogenase: GH975_00040.
Succinate semialdehyde => Succinate. Succinate semialdehyde + NADP+ + H2O <=> Succinate + NADPH + H+ (R00714, EC 1.2.1.16, 1.2.1.79). Catalysed by succinate-semialdehyde dehydrogenase / glutarate-semialdehyde dehydrogenase: GH975_00040.
Acetoacetate => Acetoacetyl-CoA. ATP + Acetoacetate + CoA <=> AMP + Diphosphate + Acetoacetyl-CoA (R01357, EC 6.2.1.16). Catalysed by acetoacetyl-CoA synthetase: GH975_07350.
Succinate <=> Fumarate. Quinone + Succinate <=> Hydroquinone + Fumarate (R02164, EC 1.3.5.1). Catalysed by succinate dehydrogenase flavoprotein subunit: GH975_08140; succinate dehydrogenase iron-sulfur subunit: sdhB (GH975_08135); succinate dehydrogenase cytochrome b subunit: sdhC (GH975_08150); succinate dehydrogenase membrane anchor subunit: sdhD (GH975_08145).
Pyruvate => (S)-2-Acetolactate. (S)-2-Acetolactate + CO2 <=> 2 Pyruvate (R00226, EC 2.2.1.6). Catalysed by acetolactate synthase I/II/III large subunit: GH975_10045; acetolactate synthase I/III small subunit: ilvN (GH975_10040).
Crotonoyl-CoA <=> (S)-3-Hydroxybutanoyl-CoA. (S)-3-Hydroxybutanoyl-CoA <=> Crotonoyl-CoA + H2O (R03026, EC 4.2.1.17). Catalysed by 3-hydroxyacyl-CoA dehydrogenase / enoyl-CoA hydratase / 3-hydroxybutyryl-CoA epimerase: GH975_06645; 3-hydroxyacyl-CoA dehydrogenase / enoyl-CoA hydratase / 3-hydroxybutyryl-CoA epimerase / enoyl-CoA isomerase: fadB (GH975_07290).
(S)-3-Hydroxybutanoyl-CoA <=> Acetoacetyl-CoA. (S)-3-Hydroxybutanoyl-CoA + NAD+ <=> Acetoacetyl-CoA + NADH + H+ (R01975, EC 1.1.1.35). Catalysed by 3-hydroxyacyl-CoA dehydrogenase / enoyl-CoA hydratase / 3-hydroxybutyryl-CoA epimerase: GH975_06645; 3-hydroxyacyl-CoA dehydrogenase / enoyl-CoA hydratase / 3-hydroxybutyryl-CoA epimerase / enoyl-CoA isomerase: fadB.
(S)-3-Hydroxybutanoyl-CoA <=> (R)-3-Hydroxybutanoyl-CoA (R03276, EC 5.1.2.3). Catalysed by 3-hydroxyacyl-CoA dehydrogenase / enoyl-CoA hydratase / 3-hydroxybutyryl-CoA epimerase: GH975_06645; 3-hydroxyacyl-CoA dehydrogenase / enoyl-CoA hydratase / 3-hydroxybutyryl-CoA epimerase / enoyl-CoA isomerase: fadB.
(R)-3-Hydroxybutanoyl-CoA <=> Acetoacetyl-CoA. (R)-3-Hydroxybutanoyl-CoA + NADP+ <=> Acetoacetyl-CoA + NADPH + H+ (R01977, EC 1.1.1.36). Catalysed by acetoacetyl-CoA reductase: phbB (GH975_07330).
(R)-3-Hydroxybutanoyl-CoA <=> Poly-beta-hydroxybutyrate. n (R)-3-Hydroxybutanoyl-CoA <=> Poly-beta-hydroxybutyrate + n CoA (R04254, EC 2.3.1.304). Catalysed by poly[(R)-3-hydroxyalkanoate] polymerase subunit PhaC: phaC (GH975_07340), GH975_09595.
Poly-beta-hydroxybutyrate <=> (R)-3-((R)-3-Hydroxybutanoyloxy)butanoate. Poly-beta-hydroxybutyrate + H2O <=> Poly[(R)-3-hydroxybutanoate]x + (R)-3-((R)-3-Hydroxybutanoyloxy)butanoate (R05118, EC 3.1.1.75). Catalysed by poly(3-hydroxybutyrate) depolymerase: phaZ (GH975_07345).
Maleic acid <=> Fumarate (R01087, EC 5.2.1.1). Catalysed by maleate isomerase: GH975_01205.
